Lipid metabolism > fatty acid biosynthesis > mitochondrial fatty acid synthase (mtFAS) system > malonyl-CoA synthetase (mtMCS)
Coffea canephora, MapMan bin assignment (PLAZA 5.0)

Identifier: 5.1.5.3
Parent bin: Lipid metabolism > fatty acid biosynthesis > mitochondrial fatty acid synthase (mtFAS) system

Genes assigned to this bin (1):
- Cc04_g02950
